A KEGG organism pathway
Organism: Arthrobacter agilis (Prokaryotes > Bacteria > Actinomycetota > Arthrobacter)
Projected from a reference pathway through KEGG orthologs, so not all of it need apply to this organism.
Only part of this genome's gene assignments is listed here.

Reaction sequence 1:
(1) L-Serine <=> O-Acetyl-L-serine. L-Serine + Acetyl-CoA <=> O-Acetyl-L-serine + CoA (R00586, EC 2.3.1.30). Catalysed by serine O-acetyltransferase: cysE (NCTC2676_1_01647).
(2) O-Acetyl-L-serine + Hydrogen sulfide => L-Cysteine. O-Acetyl-L-serine + Hydrogen sulfide <=> L-Cysteine + Acetate (R00897, EC 2.5.1.47). Catalysed by cysteine synthase: cysK1 (NCTC2676_1_01646), cysK (NCTC2676_1_01950).

Reaction sequence 2 (genes listed for only part of it):
(1) L-Aspartate => 4-Phospho-L-aspartate. ATP + L-Aspartate <=> ADP + 4-Phospho-L-aspartate (R00480, EC 2.7.2.4). Catalysed by aspartate kinase: lysC (NCTC2676_1_00328).
(2) 4-Phospho-L-aspartate => L-Aspartate 4-semialdehyde. L-Aspartate 4-semialdehyde + Orthophosphate + NADP+ <=> 4-Phospho-L-aspartate + NADPH + H+ (R02291, EC 1.2.1.11). Catalysed by aspartate-semialdehyde dehydrogenase: asd (NCTC2676_1_02375).
(3) L-Aspartate 4-semialdehyde <=> L-Homoserine. L-Homoserine + NAD+ <=> L-Aspartate 4-semialdehyde + NADH + H+ (R01773, EC 1.1.1.3). Catalysed by homoserine dehydrogenase: hom (NCTC2676_1_01934). Alternatively: L-Homoserine + NADP+ <=> L-Aspartate 4-semialdehyde + NADPH + H+ (R01775, EC 1.1.1.3). Catalysed by homoserine dehydrogenase: hom.
(4) L-Homoserine <=> O-Succinyl-L-homoserine. Succinyl-CoA + L-Homoserine <=> CoA + O-Succinyl-L-homoserine (R01777, EC 2.3.1.46). Catalysed by homoserine O-acetyltransferase/O-succinyltransferase: metX (NCTC2676_1_00885).
(5) O-Succinyl-L-homoserine => L-Cystathionine. O-Succinyl-L-homoserine + L-Cysteine <=> L-Cystathionine + Succinate (R03260, EC 2.5.1.48). Catalysed by cystathionine gamma-synthase: metB_1 (NCTC2676_1_00441), metB_2 (NCTC2676_1_02400).
(6) From the product of step 3: L-Homoserine => O-Phospho-L-homoserine. ATP + L-Homoserine <=> ADP + O-Phospho-L-homoserine (R01771, EC 2.7.1.39). Catalysed by homoserine kinase: thrB (NCTC2676_1_01932).
(7) O-Phospho-L-homoserine => L-Cystathionine. Reaction R13363.
(8) L-Cystathionine => L-Homocysteine. Reaction R01286.
(9) L-Homocysteine => L-Methionine. 5-Methyltetrahydropteroyltri-L-glutamate + L-Homocysteine <=> Tetrahydropteroyltri-L-glutamate + L-Methionine (R04405, EC 2.1.1.14). Catalysed by 5-methyltetrahydropteroyltriglutamate--homocysteine methyltransferase: NCTC2676_1_02258.

Reaction sequence 3 (genes listed for only part of it):
(1) L-Methionine => S-Adenosyl-L-methionine. Orthophosphate + Diphosphate + S-Adenosyl-L-methionine <=> ATP + L-Methionine + H2O (R00177, EC 2.5.1.6). Catalysed by S-adenosylmethionine synthetase: metK (NCTC2676_1_01454).
(2) S-Adenosyl-L-methionine => S-Adenosyl-L-homocysteine. Reaction R04858.
(3) S-Adenosyl-L-homocysteine => L-Homocysteine. S-Adenosyl-L-homocysteine + H2O <=> Adenosine + L-Homocysteine (R00192, EC 3.13.2.1). Catalysed by adenosylhomocysteinase: ahcY (NCTC2676_1_00781).
(4) L-Serine + L-Homocysteine => L-Cystathionine. L-Serine + L-Homocysteine <=> L-Cystathionine + H2O (R01290, EC 4.2.1.22). Catalysed by cystathionine beta-synthase: cbs (NCTC2676_1_02401).

Further reactions:
5'-Methylthioadenosine => S-Methyl-5-thio-D-ribose 1-phosphate. 5'-Methylthioadenosine + Orthophosphate <=> Adenine + S-Methyl-5-thio-D-ribose 1-phosphate (R01402, EC 2.4.2.28). Catalysed by purine-nucleoside/S-methyl-5'-thioadenosine phosphorylase / adenosine deaminase: yfiH (NCTC2676_1_01091).
Methanethiol => L-Methionine. O-Acetyl-L-homoserine + Methanethiol <=> L-Methionine + Acetate (R00651, EC 2.5.1.49). Catalysed by O-acetylhomoserine (thiol)-lyase: metZ (NCTC2676_1_00308), mdeA (NCTC2676_1_00884).
L-Homoserine => O-Acetyl-L-homoserine. Acetyl-CoA + L-Homoserine <=> CoA + O-Acetyl-L-homoserine (R01776, EC 2.3.1.31). Catalysed by homoserine O-acetyltransferase/O-succinyltransferase: metX.
O-Acetyl-L-homoserine => L-Homocysteine. O-Acetyl-L-homoserine + Hydrogen sulfide <=> L-Homocysteine + Acetate (R01287, EC 2.5.1.49). Catalysed by O-acetylhomoserine (thiol)-lyase: metZ, mdeA.
O-Acetyl-L-homoserine => L-Homocysteine. O-Acetyl-L-homoserine + Thiosulfate + Thioredoxin + H+ <=> L-Homocysteine + Sulfite + Thioredoxin disulfide + Acetate (R02026). Catalysed by cystathionine gamma-synthase: metB_1, metB_2; O-acetylhomoserine (thiol)-lyase: metZ, mdeA.
O-Acetyl-L-homoserine => L-Cystathionine. O-Acetyl-L-homoserine + L-Cysteine <=> L-Cystathionine + Acetate (R03217, EC 2.5.1.48). Catalysed by cystathionine gamma-synthase: metB_1, metB_2.
O-Succinyl-L-homoserine => 2-Oxobutanoate. O-Succinyl-L-homoserine + H2O <=> 2-Oxobutanoate + Succinate + Ammonia (R00999, EC 2.5.1.48). Catalysed by cystathionine gamma-synthase: metB_1, metB_2.
2-Oxobutanoate <=> (S)-2-Aminobutanoate. (S)-2-Aminobutanoate + 2-Oxoglutarate <=> 2-Oxobutanoate + L-Glutamate (R10991, EC 2.6.1.42). Catalysed by branched-chain amino acid aminotransferase: ilvE (NCTC2676_1_01770).
O-Succinyl-L-homoserine => L-Homocysteine. O-Succinyl-L-homoserine + Hydrogen sulfide <=> L-Homocysteine + Succinate (R01288, EC 2.5.1.48). Catalysed by cystathionine gamma-synthase: metB_1, metB_2.
3-Sulfino-L-alanine => 3-Sulfinylpyruvate. 3-Sulfino-L-alanine + 2-Oxoglutarate <=> 3-Sulfinylpyruvate + L-Glutamate (R02619, EC 2.6.1.1). Catalysed by aspartate aminotransferase: aspC_1 (NCTC2676_1_00952), NCTC2676_1_02351.
Mercaptopyruvate => Pyruvate. Mercaptopyruvate + Thioredoxin <=> Hydrogen sulfide + Pyruvate + Thioredoxin disulfide (R03105, EC 2.8.1.2). Catalysed by thiosulfate/3-mercaptopyruvate sulfurtransferase: sseA_1 (NCTC2676_1_01493), sseA_2 (NCTC2676_1_01949).
L-Cysteine <=> Mercaptopyruvate. L-Cysteine + 2-Oxoglutarate <=> Mercaptopyruvate + Glutamate (R00896, EC 2.6.1.1). Catalysed by aspartate aminotransferase: aspC_1, NCTC2676_1_02351.
L-Cysteate <=> 3-Sulfopyruvate. L-Cysteate + 2-Oxoglutarate <=> 3-Sulfopyruvate + L-Glutamate (R02433, EC 2.6.1.1). Catalysed by aspartate aminotransferase: aspC_1, NCTC2676_1_02351.
L-Serine => Dehydroalanine. L-Serine <=> Dehydroalanine + H2O (R00590, EC 4.3.1.17). Catalysed by L-serine dehydratase: sdaA (NCTC2676_1_03012).
O-Phospho-L-serine <=> 3-Phosphonooxypyruvate. O-Phospho-L-serine + 2-Oxoglutarate <=> 3-Phosphonooxypyruvate + L-Glutamate (R04173, EC 2.6.1.52). Catalysed by phosphoserine aminotransferase: serC (NCTC2676_1_00507).
3-Phosphonooxypyruvate <=> 3-Phospho-D-glycerate. 3-Phospho-D-glycerate + NAD+ <=> 3-Phosphonooxypyruvate + NADH + H+ (R01513, EC 1.1.1.95). Catalysed by D-3-phosphoglycerate dehydrogenase / 2-oxoglutarate reductase: serA (NCTC2676_1_01778).
O-Phospho-L-serine => L-Cysteine. O-Phospho-L-serine + Hydrogen sulfide <=> L-Cysteine + Orthophosphate (R07274, EC 2.5.1.47). Catalysed by cysteine synthase: cysK1, cysK.

This pathway is Cysteine and methionine metabolism - Arthrobacter agilis.
KEGG pathway aagi00270
Class: Metabolism > Amino acid metabolism

Cysteine and methionine are sulfur-containing amino acids. Cysteine is synthesized from serine through different pathways in different organism groups. In bacteria and plants, cysteine is converted from serine (via acetylserine) by transfer of hydrogen sulfide. In animals, methionine-derived homocysteine is used as sulfur source and its condensation product with serine (cystathionine) is converted to cysteine. Cysteine is metabolized to pyruvate in multiple routes. Methionine is an essential amino acid, which animals cannot synthesize. In bacteria and plants, methionine is synthesized from aspartate. S-Adenosylmethionine (SAM), synthesized from methionine and ATP, is a methyl group donor in many important transfer reactions including DNA methylation for regulation of gene expression. SAM may also be used to regenerate methionine in the methionine salvage pathway.

Modules complete in this genome:
Cysteine biosynthesis, serine => cysteine (M00021)
